# Valine, leucine and isoleucine biosynthesis - Polynucleobacter duraquae
KEGG pathway pdq00290
Organism: Polynucleobacter duraquae (Prokaryotes > Bacteria > Betaproteobacteria > Polynucleobacter)
The steps and any description are KEGG's general ones. This genome's genes are matched to them by orthology.
Class: Metabolism > Amino acid metabolism

[Valine/isoleucine biosynthesis, pyruvate => valine / 2-oxobutanoate => isoleucine (module M00019, complete in this genome)]
Step 1: Pyruvate => (S)-2-Acetolactate. (S)-2-Acetolactate + CO2 <=> 2 Pyruvate (R00226, EC 2.2.1.6). Catalysed by acetolactate synthase I/II/III large subunit: CL55_00007420, CL55_00008950; acetolactate synthase I/III small subunit: CL55_00007430.
Step 2: (S)-2-Acetolactate <=> 3-Hydroxy-3-methyl-2-oxobutanoic acid (R05071, EC 1.1.1.86). Catalysed by ketol-acid reductoisomerase: CL55_00007440.
Step 3: 3-Hydroxy-3-methyl-2-oxobutanoic acid <=> (R)-2,3-Dihydroxy-3-methylbutanoate. (R)-2,3-Dihydroxy-3-methylbutanoate + NADP+ <=> 3-Hydroxy-3-methyl-2-oxobutanoic acid + NADPH + H+ (R04440, EC 1.1.1.86). Catalysed by ketol-acid reductoisomerase: CL55_00007440.
- Alternative to steps 2-3: (S)-2-Acetolactate => (R)-2,3-Dihydroxy-3-methylbutanoate. (R)-2,3-Dihydroxy-3-methylbutanoate + NADP+ <=> (S)-2-Acetolactate + NADPH + H+ (R04439, EC 1.1.1.86). Catalysed by ketol-acid reductoisomerase: CL55_00007440.
Step 4: (R)-2,3-Dihydroxy-3-methylbutanoate => 3-Methyl-2-oxobutanoic acid. (R)-2,3-Dihydroxy-3-methylbutanoate <=> 3-Methyl-2-oxobutanoic acid + H2O (R04441, EC 4.2.1.9). Catalysed by dihydroxy-acid dehydratase: CL55_00005910.
Step 5: 3-Methyl-2-oxobutanoic acid => L-Valine. L-Valine + 2-Oxoglutarate <=> 3-Methyl-2-oxobutanoic acid + L-Glutamate (R01214, EC 2.6.1.42). Catalysed by branched-chain amino acid aminotransferase: CL55_00018000.
Step 6: New starting compound: 2-Oxobutanoate => (S)-2-Aceto-2-hydroxybutanoate. Pyruvate + 2-Oxobutanoate <=> (S)-2-Aceto-2-hydroxybutanoate + CO2 (R08648, EC 2.2.1.6). Catalysed by acetolactate synthase I/II/III large subunit: CL55_00007420, CL55_00008950; acetolactate synthase I/III small subunit: CL55_00007430.
Step 7: (S)-2-Aceto-2-hydroxybutanoate <=> (R)-3-Hydroxy-3-methyl-2-oxopentanoate (R05069, EC 1.1.1.86). Catalysed by ketol-acid reductoisomerase: CL55_00007440.
Step 8: (R)-3-Hydroxy-3-methyl-2-oxopentanoate <=> (R)-2,3-Dihydroxy-3-methylpentanoate. (R)-2,3-Dihydroxy-3-methylpentanoate + NADP+ <=> (R)-3-Hydroxy-3-methyl-2-oxopentanoate + NADPH + H+ (R05068, EC 1.1.1.86). Catalysed by ketol-acid reductoisomerase: CL55_00007440.
Step 9: (R)-2,3-Dihydroxy-3-methylpentanoate => (S)-3-Methyl-2-oxopentanoic acid. (R)-2,3-Dihydroxy-3-methylpentanoate <=> (S)-3-Methyl-2-oxopentanoic acid + H2O (R05070, EC 4.2.1.9). Catalysed by dihydroxy-acid dehydratase: CL55_00005910.
Step 10: (S)-3-Methyl-2-oxopentanoic acid => L-Isoleucine. L-Isoleucine + 2-Oxoglutarate <=> (S)-3-Methyl-2-oxopentanoic acid + L-Glutamate (R02199, EC 2.6.1.42). Catalysed by branched-chain amino acid aminotransferase: CL55_00018000.

[Leucine biosynthesis, 2-oxoisovalerate => 2-oxoisocaproate (module M00432, complete in this genome)]
Step 1: 3-Methyl-2-oxobutanoic acid + Acetyl-CoA => alpha-Isopropylmalate. alpha-Isopropylmalate + CoA <=> Acetyl-CoA + 3-Methyl-2-oxobutanoic acid + H2O (R01213, EC 2.3.3.13). Catalysed by 2-isopropylmalate synthase: CL55_00007470.
Step 2: alpha-Isopropylmalate <=> (2R,3S)-3-Isopropylmalate. alpha-Isopropylmalate <=> 2-Isopropylmaleate + H2O (R03968, EC 4.2.1.33). Catalysed by 3-isopropylmalate/(R)-2-methylmalate dehydratase large subunit: CL55_00011180, CL55_00016630; 3-isopropylmalate/(R)-2-methylmalate dehydratase small subunit: CL55_00011160, CL55_00016620. Then: (2R,3S)-3-Isopropylmalate <=> 2-Isopropylmaleate + H2O (R04001, EC 4.2.1.33). Catalysed by 3-isopropylmalate/(R)-2-methylmalate dehydratase large subunit: CL55_00011180, CL55_00016630; 3-isopropylmalate/(R)-2-methylmalate dehydratase small subunit: CL55_00011160, CL55_00016620.
Step 3: (2R,3S)-3-Isopropylmalate => 4-Methyl-2-oxopentanoate. (2R,3S)-3-Isopropylmalate + NAD+ <=> (2S)-2-Isopropyl-3-oxosuccinate + NADH + H+ (R04426, EC 1.1.1.85). Catalysed by 3-isopropylmalate dehydrogenase: CL55_00011150. Then: 4-Methyl-2-oxopentanoate + CO2 <=> (2S)-2-Isopropyl-3-oxosuccinate (R01652). Non-enzymatic.

[Isoleucine biosynthesis, pyruvate => 2-oxobutanoate (module M00535, partly present)]
Step 1: Pyruvate => (R)-2-Methylmalate. Reaction R07399. No gene is listed for this step.
Step 2: (R)-2-Methylmalate => 2-Methylmaleate. (R)-2-Methylmalate <=> 2-Methylmaleate + H2O (R03896, EC 4.2.1.35). Catalysed by 3-isopropylmalate/(R)-2-methylmalate dehydratase large subunit: CL55_00011180, CL55_00016630; 3-isopropylmalate/(R)-2-methylmalate dehydratase small subunit: CL55_00011160, CL55_00016620.
Step 3: 2-Methylmaleate => D-erythro-3-Methylmalate. 2-Methylmaleate + H2O <=> D-erythro-3-Methylmalate (R03898, EC 4.2.1.35). Catalysed by 3-isopropylmalate/(R)-2-methylmalate dehydratase large subunit: CL55_00011180, CL55_00016630; 3-isopropylmalate/(R)-2-methylmalate dehydratase small subunit: CL55_00011160, CL55_00016620.
Step 4: D-erythro-3-Methylmalate => 2-Oxobutanoate. 2-Oxobutanoate + CO2 + NADH + H+ <=> D-erythro-3-Methylmalate + NAD+ (R00994, EC 1.1.1.85). Catalysed by 3-isopropylmalate dehydrogenase: CL55_00011150.

[Further reactions]
- L-Threonine => 2-Oxobutanoate. L-Threonine <=> 2-Oxobutanoate + Ammonia (R00996, EC 4.3.1.19). Catalysed by threonine dehydratase: CL55_00018850.
- 3-Methyl-2-oxobutanoic acid <=> L-Valine. L-Valine + Pyruvate <=> 3-Methyl-2-oxobutanoic acid + L-Alanine (R01215, EC 2.6.1.66). Catalysed by alanine-synthesizing transaminase: CL55_00014880.
- L-Leucine <=> 4-Methyl-2-oxopentanoate. L-Leucine + 2-Oxoglutarate <=> 4-Methyl-2-oxopentanoate + L-Glutamate (R01090, EC 2.6.1.42). Catalysed by branched-chain amino acid aminotransferase: CL55_00018000.

[Modules complete in this genome]
- Valine/isoleucine biosynthesis, pyruvate => valine / 2-oxobutanoate => isoleucine (M00019)
- Isoleucine biosynthesis, threonine => 2-oxobutanoate => isoleucine (M00570)
- Leucine biosynthesis, 2-oxoisovalerate => 2-oxoisocaproate (M00432)
